Organism: Quercus lobata
Source: MapMan bin assignment (PLAZA 5.0)

Genes assigned to this bin (1):
- LOC115993825 (DNA-directed RNA polymerases II, IV and V subunit 6A-like)

MapMan bin: RNA biosynthesis > DNA-dependent RNA polymerase (Pol) complexes > Pol I-V shared regulatory components > subunit 6
Identifier: 15.1.6.4
Parent bin: RNA biosynthesis > DNA-dependent RNA polymerase (Pol) complexes > Pol I-V shared regulatory components
